A KEGG organism pathway
Organism: Streptomyces phaeolivaceus (Prokaryotes > Bacteria > Actinomycetota > Streptomyces)
Projected from a reference pathway through KEGG orthologs, so not all of it need apply to this organism.

Reaction sequence 1 (genes listed for only part of it):
1) p-Xylene => 4-Methylbenzyl alcohol. Reaction R05288. No gene is listed for this step.
2) 4-Methylbenzyl alcohol => p-Tolualdehyde. 4-Methylbenzyl alcohol + NAD+ <=> p-Tolualdehyde + NADH + H+ (R05282, EC 1.1.1.90). Catalysed by aryl-alcohol dehydrogenase: F9278_43175.
3) p-Tolualdehyde => Toluate. p-Tolualdehyde + NADP+ + H2O <=> Toluate + NADPH + H+ (R05289, EC 1.2.1.28). Catalysed by benzaldehyde dehydrogenase (NAD): F9278_41365.
4) New starting compound: o-Xylene => 2-Methylbenzyl alcohol. Reaction R05442. No gene is listed for this step.
5) 2-Methylbenzyl alcohol => 2-Methylbenzaldehyde. 2-Methylbenzyl alcohol + NAD+ <=> 2-Methylbenzaldehyde + NADH + H+ (R05348, EC 1.1.1.90). Catalysed by aryl-alcohol dehydrogenase: F9278_43175.
6) 2-Methylbenzaldehyde => o-Toluate. 2-Methylbenzaldehyde + NADP+ + H2O <=> o-Toluate + NADPH + H+ (R05663, EC 1.2.1.28). Catalysed by benzaldehyde dehydrogenase (NAD): F9278_41365.
7) New starting compound: m-Xylene => 3-Methylbenzyl alcohol. Reaction R05443. No gene is listed for this step.
8) 3-Methylbenzyl alcohol => 3-Methylbenzaldehyde. 3-Methylbenzyl alcohol + NAD+ <=> 3-Methylbenzaldehyde + NADH + H+ (R05347, EC 1.1.1.90). Catalysed by aryl-alcohol dehydrogenase: F9278_43175.
9) 3-Methylbenzaldehyde => m-Methylbenzoate. 3-Methylbenzaldehyde + NADP+ + H2O <=> m-Methylbenzoate + NADPH + H+ (R05664, EC 1.2.1.28). Catalysed by benzaldehyde dehydrogenase (NAD): F9278_41365.

Further reactions:
- 2-Hydroxy-2,4-pentadienoate => 4-Hydroxy-2-oxopentanoate. 2-Hydroxy-2,4-pentadienoate + H2O <=> 4-Hydroxy-2-oxopentanoate (R02601, EC 4.2.1.80). Catalysed by 2-keto-4-pentenoate hydratase: F9278_04320.
- 4-Hydroxy-2-oxopentanoate => Pyruvate + Acetaldehyde. Acetaldehyde + Pyruvate <=> 4-Hydroxy-2-oxopentanoate (R00750, EC 4.1.3.39). Catalysed by 4-hydroxy 2-oxovalerate aldolase: dmpG (F9278_04310).
- Acetaldehyde <=> Acetyl-CoA. Acetaldehyde + CoA + NAD+ <=> Acetyl-CoA + NADH + H+ (R00228, EC 1.2.1.10). Catalysed by acetaldehyde dehydrogenase: F9278_04315.
- 2-Hydroxy-5-methyl-cis,cis-muconate <=> 2-Oxo-5-methyl-cis-muconate (R05389, EC 5.3.2.6). Catalysed by 4-oxalocrotonate tautomerase: F9278_28580.

The pathway described above: Xylene degradation - Streptomyces phaeolivaceus
KEGG pathway sphv00622
Class: Metabolism > Xenobiotics biodegradation and metabolism
